Organism: Sphingobacterium allocomposti. Proteins placed by automatic annotation (unreviewed entries).

Sub-pathway: N(2)-acetyl-L-ornithine from L-glutamate
Step 2 of 4: acetylglutamate kinase (EC 2.7.2.8). Genes: argB (BC792_11942, A0A5S5D861)
  N-acetyl-L-glutamate + ATP = N-acetyl-L-glutamyl 5-phosphate + ADP [RHEA:14629]
Step 3 of 4: N-acetyl-gamma-glutamyl-phosphate reductase (EC 1.2.1.38). Genes: argC (BC792_11976, A0A5S5D9Z2)
  N-acetyl-L-glutamate 5-semialdehyde + phosphate + NADP(+) = N-acetyl-L-glutamyl 5-phosphate + NADPH + H(+) [RHEA:21588]

Sub-pathway: carbamoyl phosphate from bicarbonate
Step 1 of 1: carbamoyl-phosphate synthase (glutamine-hydrolyzing) (EC 6.3.5.5). Genes: carA (BC792_11430, A0A5S5DET0)
  hydrogencarbonate + L-glutamine + 2 ATP + H2O = carbamoyl phosphate + L-glutamate + 2 ADP + phosphate + 2 H(+) [RHEA:18633]
  L-glutamine + H2O = L-glutamate + NH4(+) [RHEA:15889]

Sub-pathway: L-arginine from L-ornithine and carbamoyl phosphate
Step 3 of 3: argininosuccinate lyase (EC 4.3.2.1). Genes: argH (BC792_11989, A0A5S5D782)
  2-(N(omega)-L-arginino)succinate = fumarate + L-arginine [RHEA:24020]

Not placed at a step:
Member: N-succinylornithine carbamoyltransferase (EC 2.1.3.11). Genes: argF' (BC792_11941, A0A5S5D627)
  N(2)-succinyl-L-ornithine + carbamoyl phosphate = N(2)-succinyl-L-citrulline + phosphate + H(+) [RHEA:25884]
Other members. Genes: BC792_11975 (A0A5S5D6G1)

Pathway: L-arginine biosynthesis (amino-acid biosynthesis) in Sphingobacterium allocomposti.
